Organism: Rattus norvegicus (translated from human by orthology)

Regulation collected from pathway and interaction resources:
1. A0A0G2JSI8 induces transcription of [this gene product] [ExTRI, HTRIdb; PMID 7649350, 20610535]
2. Gata1 (Erythroid transcription factor) induces transcription of [this gene product] [ExTRI, NTNU.Curated; PMID 12620400]
3. Binding partners, no direction known: Gp2 [HPRD, SPIKE; PMID 1284286, 16189514]

Target: A0A8I5YBI0
Identifier: A0A8I5YBI0